NAD biosynthesis in Candidatus Fonsibacter ubiquis LSUCC0530

Genome GCF_002688585.1 (Alphaproteobacteria); 6 of 9 orthologous groups present.

- NadB, Aspartate oxidase (COG0029; EC 1.4.3.16): CR143_RS03890 (WP_099340526.1, 531 aa)
  L-aspartate + O2 = iminosuccinate + H2O2
- NadA, Quinolinate synthase (COG0379; EC 2.5.1.72): CR143_RS03885 (WP_099340525.1, 338 aa)
  iminosuccinate + dihydroxyacetone phosphate = quinolinate + phosphate + 2 H2O + H(+)
- NadC, Nicotinate-nucleotide pyrophosphorylase (COG0157; EC 2.4.2.19): CR143_RS03895 (WP_099340527.1, 282 aa)
  nicotinate beta-D-ribonucleotide + CO2 + diphosphate = quinolinate + 5-phospho-alpha-D-ribose 1-diphosphate + 2 H(+)
- NadD, Nicotinate mononucleotide adenylyltransferase (COG1057; EC 2.7.7.18): CR143_RS05515 (WP_099340824.1, 187 aa)
  nicotinate beta-D-ribonucleotide + ATP + H(+) = deamido-NAD(+) + diphosphate
- NadE, NAD+ synthase (COG0171; EC 6.3.1.5): CR143_RS01995 (WP_099340179.1, 247 aa)
  deamido-NAD(+) + NH4(+) + ATP = AMP + diphosphate + NAD(+) + H(+)
- PncC, Nicotinamide mononucleotide deamidase (COG1546; EC 3.5.1.42): CR143_RS03130 (WP_099340381.1, 162 aa)
  beta-nicotinamide D-ribonucleotide + H2O = nicotinate beta-D-ribonucleotide + NH4(+)
Not found in this genome: PncB (COG1488), NadR (COG1056), NadR3 (COG3172)
